Organism: Falsiruegeria litorea R37. Proteins placed by automatic annotation (unreviewed entries).

Member: 3-hydroxyacyl-CoA dehydrogenase (EC 1.1.1.35). Genes: fadB_1 (TRL7639_00445, A0A1Y5RPF6), fadB_3 (TRL7639_00722, A0A1Y5RQU8), fadB_2 (TRL7639_00695, A0A1Y5RRG7), fadN (TRL7639_00909, A0A1Y5RYV9), fadJ_1 (TRL7639_02982, A0A1Y5T4X5), fadJ_2 (TRL7639_03927, A0A1Y5TQU4)
  a (3S)-3-hydroxyacyl-CoA + NAD(+) = a 3-oxoacyl-CoA + NADH + H(+) [RHEA:22432]
Other members. Genes: echA8_7 (TRL7639_02936, A0A1Y5T3L3)

Pathway: fatty acid beta-oxidation (lipid metabolism) in Falsiruegeria litorea R37.
